Cell wall biosynthesis in Ruminococcus sp SR1 5
Subsystem of AGORA2 Ruminococcus sp SR1 5, a genome-scale metabolic model of Ruminococcus sp SR1 5, version 2.01. It holds 38 reactions and 27 genes.

1. CDP-glycerol polyglycerophosphate glycerophosphotransferase
   N-Acetyl-beta-D-mannosaminyl-1,4-N-acetyl-D- glucosaminyldiphosphoundecaprenol + 45 CDPglycerol ⇌ 45 CMP + 45 H+ + Prenol-45n teichoic acid  (cytosol)
   Genes: 657323.3.peg.3523
   MetaNetX MNXR28650

2. D-alanine-polyphosphoribitol ligase
   45 D-alanine + 45 ATP + Prenol-45n teichoic acid → 45 AMP + 45 H2O + 45 Diphosphate + Prenol-45n teichoic acid-alanine substituted  (cytosol)
   MetaNetX MNXR28649

3. Teichoic acid D-alanine substituted export
   Peptidoglycan polymer (n-1 subunits) + Prenol-45n teichoic acid-alanine substituted ⇌ glycerol teichoic acid (n=45), linked, D-ala substituted + Undecaprenyl phosphate  (cytosol)
   Genes: 657323.3.peg.11 and 657323.3.peg.1427 and 657323.3.peg.1428 and 657323.3.peg.3624 and 657323.3.peg.3626
   MetaNetX MNXR28654

4. UDP-N-acetylglucosamine:undecaprenylphosphate N-acetylglucosamine -1-phosphate transferase, EC 2.7.8.33
   UDP-N-acetyl-alpha-D-glucosamine(2-) + Undecaprenyl phosphate → UMP + Undecaprenyl diphospho N-acetyl-glucosamine  (cytosol)
   MetaNetX MNXR81467

5. Minor teichoic acid synthesis (n=30)
   H2O + 30 UDP-N-acetyl-D-galactosamine(2-) + 30 UDPglucose ⇌ minor teichoic acid (acetylgalactosamine glucose phosphate, n=30) + 30 UDP + 30 UMP  (cytosol)
   MetaNetX MNXR84311

6. phospho-N-acetylmuramoyl-pentapeptide-transferase (gamma-glutamate), EC 2.7.8.13
   UDP-N-acetylmuramoyl-L-alanyl-gamma-D-glutamyl-L-lysyl-D-alanyl-D-alanine + Undecaprenyl phosphate → Undecaprenyl-diphospho-N-acetylmuramoyl-L-alanyl-gamma-D-glutamyl-L-lysyl-D-alanyl-D-alanine + UMP  (cytosol)
   Genes: 657323.3.peg.1863
   MetaNetX MNXR55822

7. UDP-N-acetylglucosamine-N-acetylmuramyl-(pentapeptide)pyrophosphoryl-undecaprenol N-acetylglucosamine transferase, EC 2.4.1.227
   Undecaprenyl-diphospho-N-acetylmuramoyl-L-alanyl-gamma-D-glutamyl-L-lysyl-D-alanyl-D-alanine + UDP-N-acetyl-alpha-D-glucosamine(2-) → H+ + Undecaprenyl-diphospho-N-acetylmuramoyl-(N-acetylglucosamine)-L-alanyl-gamma-D-glutamyl-L-lysyl-D-alanyl-D-alanine + UDP  (cytosol)
   Genes: 657323.3.peg.1259 and 657323.3.peg.1260
   MetaNetX MNXR55984

8. glutamine synthetase (uaaGgla), EC 6.3.1.2
   ATP + Ammonium + Undecaprenyl-diphospho-N-acetylmuramoyl-(N-acetylglucosamine)-L-alanyl-gamma-D-glutamyl-L-lysyl-D-alanyl-D-alanine → ADP + H+ + phosphate + Undecaprenyl-diphospho-N-acetylmuramoyl-(N-acetylglucosamine)-L-alanyl-D-isoglutaminyl-L-lysyl-D-alanyl-D-alanine  (cytosol)
   Genes: 657323.3.peg.1403 and 657323.3.peg.1404
   MetaNetX MNXR83020

9. phospho-N-acetylmuramoyl-pentapeptide-transferase (meso-2,6-diaminopimelate), EC 2.7.8.13
   Undecaprenyl phosphate + UDP-N-acetylmuramoyl-L-alanyl-D-glutamyl-meso-2,6-diaminopimeloyl-D-alanyl-D-alanine → Undecaprenyl-diphospho-N-acetylmuramoyl-L-alanyl-D-glutamyl-meso-2,6-diaminopimeloyl-D-alanyl-D-alanine + UMP  (cytosol)
   Genes: 657323.3.peg.1863
   MetaNetX MNXR4101

10. UDP-N-acetylglucosamine-N-acetylmuramyl-(pentapeptide)pyrophosphoryl-undecaprenol N-acetylglucosamine transferase, EC 2.4.1.227
   UDP-N-acetyl-alpha-D-glucosamine(2-) + Undecaprenyl-diphospho-N-acetylmuramoyl-L-alanyl-D-glutamyl-meso-2,6-diaminopimeloyl-D-alanyl-D-alanine → H+ + Undecaprenyl-diphospho-N-acetylmuramoyl-(N-acetylglucosamine)-L-ala-D-glu-meso-2,6-diaminopimeloyl-D-ala-D-ala + UDP  (cytosol)
   Genes: 657323.3.peg.1259 and 657323.3.peg.1260
   MetaNetX MNXR55985

11. glutamine synthetase (uaagmda), EC 6.3.1.2
   ATP + Ammonium + Undecaprenyl-diphospho-N-acetylmuramoyl-(N-acetylglucosamine)-L-ala-D-glu-meso-2,6-diaminopimeloyl-D-ala-D-ala → ADP + H+ + phosphate + Undecaprenyl-diphospho-N-acetylmuramoyl-(N-acetylglucosamine)-L-alanyl-D-glutaminyl-meso-2,6-diaminopimeloyl-D-alanyl-D-alanine  (cytosol)
   Genes: 657323.3.peg.1403 and 657323.3.peg.1404
   MetaNetX MNXR83021

12. Peptidoglycan subunit synthesis
   Peptidoglycan polymer (n-1 subunits) + H+ + Undecaprenyl-diphospho-N-acetylmuramoyl-(N-acetylglucosamine)-L-ala-D-glu-meso-2,6-diaminopimeloyl-D-ala-D-ala → Peptidoglycan polymer (n subunits) + CO2 + Undecaprenyl diphosphate  (cytosol)
   Genes: 657323.3.peg.1641 and 657323.3.peg.1642
   MetaNetX MNXR67415

13. undecaprenyl-diphosphatase, EC 3.6.1.27
   H2O + Undecaprenyl diphosphate → H+ + phosphate + Undecaprenyl phosphate  (cytosol)
   Genes: 657323.3.peg.267 or 657323.3.peg.3606
   MetaNetX MNXR55989

14. Teichoic acid glucose substituted export
   Peptidoglycan polymer (n-1 subunits) + Prenol-45n teichoic acid-glucose substituted ⇌ glycerol teichoic acid (n=45), linked, glucose substituted + Undecaprenyl phosphate  (cytosol)
   Genes: 657323.3.peg.11 and 657323.3.peg.1427 and 657323.3.peg.1428 and 657323.3.peg.3624 and 657323.3.peg.3626
   MetaNetX MNXR28653

15. Teichoic acid unsubstituted export
   Peptidoglycan polymer (n-1 subunits) + Prenol-45n teichoic acid ⇌ glycerol teichoic acid (n=45), linked, unsubstituted + Undecaprenyl phosphate  (cytosol)
   Genes: 657323.3.peg.11 and 657323.3.peg.1427 and 657323.3.peg.1428 and 657323.3.peg.3624 and 657323.3.peg.3626
   MetaNetX MNXR28652

16. Polyglycerol-phosphate alpha-glucosyltransferase
   Prenol-45n teichoic acid + 45 UDPglucose ⇌ 45 H+ + Prenol-45n teichoic acid-glucose substituted + 45 UDP  (cytosol)
   MetaNetX MNXR80491

17. glucosamine-1-phosphate N-acetyltransferase, EC 2.3.1.157
   Acetyl-CoA + D-Glucosamine 1-phosphate → N-Acetyl-D-glucosamine 1-phosphate + CoA + H+  (cytosol)
   Genes: 657323.3.1376_4_5.peg
   MetaNetX MNXR2417

18. glutamine synthetase (uaaAgld), EC 6.3.1.2
   ATP + Ammonium + Undecaprenyl-diphospho-N-acetylmuramoyl-(N-acetylglucosamine)-L-alanyl-D-glutamyl-L-lysyl-D-alanyl-D-alanine → ADP + H+ + phosphate + Undecaprenyl-diphospho-N-acetylmuramoyl-(N-acetylglucosamine)-L-alanyl-D-glutaminyl-L-lysyl-D-alanyl-D-alanine  (cytosol)
   Genes: 657323.3.peg.1403 and 657323.3.peg.1404
   MetaNetX MNXR83019

19. Hexadecanoyl(palmitoyl)-glycerol-3-phosphate O-acyltransferase
   Glycerol 3-phosphate + fa6coa,Iso-C16:0 CoA Isohexadecanoyl-CoA ⇌ 1-hexadecanoyl-sn-glycerol 3-phosphate + CoA  (cytosol)
   Genes: 657323.3.peg.792 and 657323.3.peg.793 and 657323.3.peg.878
   MetaNetX MNXR80496

20. phosphoglucosamine mutase, EC 5.4.2.10
   D-Glucosamine 1-phosphate ⇌ D-Glucosamine 6-phosphate  (cytosol)
   Genes: 657323.3.1350_3.peg or 657323.3.1918_3.peg
   MetaNetX MNXR4183

21. Stearoyl-glycerol-3-phosphate O-acyltransferase
   Glycerol 3-phosphate + Stearoyl-CoA (n-C18:0CoA) → 1-octadecanoyl-sn-glycerol 3-phosphate + CoA  (cytosol)
   Genes: 657323.3.peg.792 and 657323.3.peg.793 and 657323.3.peg.878
   MetaNetX MNXR92341

22. Tetradecanoyl-CoA(myristoyl)-glycerol-3-phosphate O-acyltransferase
   Glycerol 3-phosphate + Tetradecanoyl-CoA (n-C14:0CoA) ⇌ 1-tetradecanoyl-sn-glycerol 3-phosphate + CoA  (cytosol)
   Genes: 657323.3.peg.792 and 657323.3.peg.793 and 657323.3.peg.878
   MetaNetX MNXR28660

23. DTDP-4-Dehydrorhamnose 3, 5-Epimerase, EC 5.1.3.13
   dTDP-4-dehydro-6-deoxy-alpha-D-glucose(2-) → dTDP-4-dehydro-6-deoxy-L-mannose(2-)  (cytosol)
   Genes: 657323.3.peg.3627
   MetaNetX MNXR74752

24. myristoyl-lipoteichoic acid synthesis (n=24), linked, unsubstituted, EC 2.7.8.12
   24 CDPglycerol + Diglucosyl-1,2 dimyristoylglycerol ⇌ 24 CMP + 24 H+ + Myristoyllipoteichoic acid (n=24), linked, unsubstituted  (cytosol)
   Genes: 657323.3.peg.3523
   MetaNetX MNXR28747

25. palmitoyl-lipoteichoic acid synthesis (n=24), linked, unsubstituted, EC 2.7.8.12
   24 CDPglycerol + Diglucosyl-1,2 dipalmitoylglycerol ⇌ 24 CMP + 24 H+ + Palmitoyllipoteichoic acid (n=24), linked, unsubstituted  (cytosol)
   Genes: 657323.3.peg.3523
   MetaNetX MNXR28746

26. stearoyl-lipoteichoic acid synthesis (n=24), linked, unsubstituted, EC 2.7.8.12
   24 CDPglycerol + Diglucosyl-1,2 distearoylglycerol ⇌ 24 CMP + 24 H+ + Stearoyllipoteichoic acid (n=24), linked, unsubstituted  (cytosol)
   Genes: 657323.3.peg.3523
   MetaNetX MNXR28748

27. anteisopentadecanoyl-lipoteichoic acid synthesis (n=24), linked, unsubstituted, EC 2.7.8.12
   24 CDPglycerol + Diglucosyl-1,2 dianteisopentadecanoylglycerol ⇌ Anteisopentadecanoyllipoteichoic acid (n=24), linked, unsubstituted + 24 CMP + 24 H+  (cytosol)
   Genes: 657323.3.peg.3523
   MetaNetX MNXR28753

28. anteisoheptadecanoyl-lipoteichoic acid synthesis (n=24), linked, unsubstituted, EC 2.7.8.12
   24 CDPglycerol + Diglucosyl-1,2 dianteisoheptadecanoylglycerol ⇌ Anteisoheptadecanoyllipoteichoic acid (n=24), linked, unsubstituted + 24 CMP + 24 H+  (cytosol)
   Genes: 657323.3.peg.3523
   MetaNetX MNXR28750

29. isotetradecanoyl-lipoteichoic acid synthesis (n=24), linked, unsubstituted, EC 2.7.8.12
   24 CDPglycerol + Diglucosyl-1,2 diisotetradecanoylglycerol ⇌ 24 CMP + 24 H+ + Isotetradecanoyllipoteichoic acid (n=24), linked, unsubstituted  (cytosol)
   Genes: 657323.3.peg.3523
   MetaNetX MNXR28751

30. isopentadecanoyl-lipoteichoic acid synthesis (n=24), linked, unsubstituted, EC 2.7.8.12
   24 CDPglycerol + Diglucosyl-1,2 diisopentadecanoylglycerol ⇌ 24 CMP + 24 H+ + Isopentadecanoyllipoteichoic acid (n=24), linked, unsubstituted  (cytosol)
   Genes: 657323.3.peg.3523
   MetaNetX MNXR28752

31. isohexadecanoyl-lipoteichoic acid synthesis (n=24), linked, unsubstituted, EC 2.7.8.12
   24 CDPglycerol + Diglucosyl-1,2 diisohexadecanoylglycerol ⇌ 24 CMP + 24 H+ + Isohexadecanoyllipoteichoic acid (n=24), linked, unsubstituted  (cytosol)
   Genes: 657323.3.peg.3523
   MetaNetX MNXR28754

32. isoheptadecanoyl-lipoteichoic acid synthesis (n=24), linked, unsubstituted, EC 2.7.8.12
   24 CDPglycerol + Diglucosyl-1,2 diisoheptadecanoylglycerol ⇌ 24 CMP + 24 H+ + Isoheptadecanoyllipoteichoic acid (n=24), linked, unsubstituted  (cytosol)
   Genes: 657323.3.peg.3523
   MetaNetX MNXR28749

33. UDP-N-acetylenolpyruvoylglucosamine reductase, EC 1.1.1.158
   H+ + NADPH + UDP-N-acetyl-3-O-(1-carboxyvinyl)-D-glucosamine → NADP+ + UDP-N-acetylmuramate  (cytosol)
   Genes: 657323.3.peg.2981
   MetaNetX MNXR55988

34. UDP-N-acetylmuramoyl-L-alanine synthetase, EC 6.3.2.8
   L-alanine + ATP + UDP-N-acetylmuramate → ADP + H+ + phosphate + UDP-N-acetylmuramoyl-L-alanine  (cytosol)
   Genes: 657323.3.peg.1279
   MetaNetX MNXR55986

35. UDP-N-acetylmuramoyl-L-alanyl-D-glutamate synthetase, EC 6.3.2.9
   ATP + D-Glutamate + UDP-N-acetylmuramoyl-L-alanine → ADP + H+ + phosphate + UDP-N-acetylmuramoyl-L-alanyl-D-glutamate  (cytosol)
   Genes: 657323.3.peg.1862
   MetaNetX MNXR5205

36. UDP-N-acetylmuramoyl-L-alanyl-D-glutamyl-meso-2,6-diaminopimelate synthetase, EC 6.3.2.13
   meso-2,6-Diaminoheptanedioate + ATP + UDP-N-acetylmuramoyl-L-alanyl-D-glutamate → ADP + H+ + phosphate + UDP-N-acetylmuramoyl-L-alanyl-D-gamma-glutamyl-meso-2,6-diaminopimelate  (cytosol)
   Genes: 657323.3.peg.1892
   MetaNetX MNXR5186

37. UDP-N-acetylmuramoyl-L-alanyl-D-glutamyl-meso-2,6-diaminopimeloyl-D-alanyl-D-alanine synthetase, EC 6.3.2.15
   D-Alanyl-D-alanine + ATP + UDP-N-acetylmuramoyl-L-alanyl-D-gamma-glutamyl-meso-2,6-diaminopimelate → ADP + H+ + phosphate + UDP-N-acetylmuramoyl-L-alanyl-D-glutamyl-meso-2,6-diaminopimeloyl-D-alanyl-D-alanine  (cytosol)
   Genes: 657323.3.peg.2074
   MetaNetX MNXR5251

38. Undecaprenyl diphosphate synthase, EC 2.5.1.31
   Farnesyl diphosphate + 8 Isopentenyl diphosphate → 8 Diphosphate + Undecaprenyl diphosphate  (cytosol)
   MetaNetX MNXR55990